Organism: Dioscorea dumetorum
Source: MapMan bin assignment (PLAZA 5.0)

Genes assigned to this bin (2):
- DDU509G0320
- DDU556G0321

MapMan bin: Phytohormone action > abscisic acid > perception and signalling > receptor activities > recruitment factor (CAR)
Identifier: 11.1.2.1.2
Parent bin: Phytohormone action > abscisic acid > perception and signalling > receptor activities
